Organism: Sesamum indicum
Source: PlantRegMap
Method: promoter scan with the factor's binding motif, no further support

Genes with the motif in their promoter (265):
LOC105160686, LOC105176645, LOC105165939, LOC105169018, LOC105157352, LOC105167491, LOC105171720, TRNAI-AAU, LOC105176465, LOC105159787, LOC105156115, LOC105164778, LOC105156688, LOC105179022, LOC105165773, LOC105169106, LOC105174554, LOC105172195, LOC105178079, LOC105161951, TRNAD-GUC, LOC105170222, LOC105177752, TRNAQ-UUG, LOC105164785,
LOC105164150, LOC105163283, LOC105175668, LOC105171393, LOC105175884, LOC105167575, LOC105174301, LOC105159659, LOC105163517, LOC105172712, LOC105159687, LOC105171970, LOC105155651, LOC105163339, LOC105155834, LOC105177124, LOC105166886, LOC105158774, LOC105177469, LOC105176946, LOC105168929, LOC105178425, LOC105174279, LOC105171991, LOC105174751,
LOC105173511, LOC105159917, LOC105170691, LOC105172722, LOC105178692, LOC105166598, LOC105166055, LOC105164514, LOC105177378, LOC105172555, TRNAL-AAG, LOC105160589, LOC105159123, LOC105161258, LOC105167057, LOC105159040, LOC105159658, LOC105159858, LOC105173105, LOC105170865, LOC105179436, LOC105168526, LOC105163732, LOC105176965, LOC105167646,
LOC105158437, LOC105171165, LOC105169737, LOC105164351, LOC105160474, LOC105169826, LOC105158270, LOC105161170, LOC105161645, LOC105164469, LOC105168941, LOC105156185, LOC105165961, LOC105172347, LOC105171822, LOC105174286, LOC105159562, LOC105177411, LOC105177692, LOC105155860, LOC105155613, LOC105161350, LOC105175329, LOC105168728, LOC105172126,
LOC105170809, LOC105178737, LOC105177998, LOC105175200, LOC105158832, LOC105164723, LOC105158302, LOC105160666, LOC105168739, LOC105174347, LOC105178682, LOC105175407, LOC105166311, LOC105164221, LOC105165545, LOC105162276, LOC105156372, LOC105175277, LOC105161407, LOC105172770, LOC105173934, LOC105168083, LOC105167946, LOC105160106, LOC105155849,
LOC105168469, LOC105162982, LOC105172706, LOC105165074, LOC105170581, LOC105178604, LOC105172220, LOC105164947, LOC105168116, LOC105165292, LOC105160434, LOC105173938, LOC105169778, LOC105165610, LOC105173679, LOC105165016, LOC105177663, LOC105177385, LOC105163460, LOC105169054, LOC105162577, LOC105168021, LOC105178753, LOC105175894, LOC105173706,
LOC105172091, LOC105169981, LOC105172071, LOC105161419, LOC105178075, LOC105178891, LOC105175531, LOC105174231, LOC105158681, LOC105177646, LOC105158749, LOC105176783, LOC105168459, LOC105173836, LOC105155978, LOC105157945, LOC105155597, LOC105167172, LOC105178166, LOC105155223, LOC105178118, LOC105164165, LOC105175658, LOC105174788, LOC105167327,
LOC105166631, LOC105176150, LOC105167860, LOC105166248, LOC105163131, LOC105164055, LOC105178998, LOC105171501, LOC105172891, LOC105163084, LOC105174848, LOC105178528, LOC105175204, LOC105174478, LOC105178646, LOC105155473, LOC105163363, LOC105166074, LOC105162092, LOC105166678, LOC105175747, LOC105174358, LOC105175276, LOC105166610, LOC105159473,
LOC105158748, LOC105159348, LOC105170610, LOC105180175, LOC105173806, LOC105170758, LOC105158469, LOC105160225, LOC105173288, LOC105177627, LOC105179647, LOC105179665, LOC105169872, LOC105156287, LOC105170658, LOC105179814, LOC105172988, LOC105166955, LOC105160641, LOC105172737, LOC105175759, LOC105168142, LOC105161703, LOC105175795, LOC105165672,
LOC105163123, LOC105170000, LOC105172415, LOC105173532, LOC105155369, LOC105169020, LOC105172718, LOC105172029, LOC105165573, LOC105172215, LOC105176261, LOC105171518, LOC105177930, LOC105171859, LOC105172832, LOC105173902, LOC105160241, LOC105178697, LOC105163557, LOC105161960, LOC105171274, LOC105159677, LOC105165149, LOC105163946, LOC105164562,
LOC105158701, LOC105157181, LOC105175748, LOC105164531, LOC105175153, LOC105157302, LOC105178164, LOC105159582, LOC105178329, LOC105171438, LOC105156030, LOC105175003, LOC105162448, LOC105161102, LOC105167013

Regulon: LOC105177634 targets
Product: NAC domain-containing protein 30
